Lipoprotein biosynthesis (N-acyl transfer) in Gillisia hiemivivida

Class: Protein modification. Proteins placed by automatic annotation (unreviewed entries).

Member: apolipoprotein N-acyltransferase (EC 2.3.1.269). Genes: lnt (ES724_08260, A0A5C6ZST6)
  N-terminal S-1,2-diacyl-sn-glyceryl-L-cysteinyl-[lipoprotein] + a glycerophospholipid = N-acyl-S-1,2-diacyl-sn-glyceryl-L-cysteinyl-[lipoprotein] + a 2-acyl-sn-glycero-3-phospholipid + H(+) [RHEA:48228]
